Secondary metabolism > terpenoids > terpene biosynthesis > isopentenyl phosphate kinase
Triticum turgidum, MapMan bin assignment (PLAZA 5.0)

Identifier: 9.1.4.1
Parent bin: Secondary metabolism > terpenoids > terpene biosynthesis

Genes assigned to this bin (2):
- TRITD3Av1G193560
- TRITD3Bv1G175950
